Organism: Amycolatopsis panacis. Proteins placed by automatic annotation (unreviewed entries).

Member: glutathione gamma-glutamate hydrolase (EC 3.4.19.13); gamma-glutamyltransferase (EC 2.3.2.2). Genes: ggt (D5S19_04685, A0A419I9G0)
  glutathione + H2O = L-cysteinylglycine + L-glutamate [RHEA:28807]
  an S-substituted glutathione + H2O = an S-substituted L-cysteinylglycine + L-glutamate [RHEA:59468]
  an N-terminal (5-L-glutamyl)-[peptide] + an alpha-amino acid = 5-L-glutamyl amino acid + an N-terminal L-alpha-aminoacyl-[peptide] [RHEA:23904]

Pathway: glutathione metabolism (sulfur metabolism) in Amycolatopsis panacis.
